# RNA biosynthesis > RNA polymerase II-dependent transcription > transcription initiation > TFIIe basal transcription factor heterodimer > subunit alpha

Organism: Oryza sativa Kitaake
Source: MapMan bin assignment (PLAZA 5.0)

Genes assigned to this bin (4):
OsKitaake12g032300, OsKitaake08g121800, OsKitaake11g022300, OsKitaake11g022400

Identifier: 15.3.3.3.1
Parent bin: RNA biosynthesis > RNA polymerase II-dependent transcription > transcription initiation > TFIIe basal transcription factor heterodimer
